Clusters of the STRING functional association network
Organism: Actinomadura madurae
Each line gives the genes, then the name.

SFN29073.1 (Anti-sigma regulatory factor (Ser/Thr protein kinase)); SFN31835.1 (Serine phosphatase RsbU, regulator of sigma subunit); SFN17631.1 (Serine phosphatase RsbU, regulator of sigma subunit); SFN28789.1 (Anti-sigma regulatory factor (Ser/Thr protein kinase)); SFN55532.1 (Stage II sporulation protein AA (anti-sigma F factor antagonist)); SFN62105.1 (Histidine kinase-like ATPase domain-containing protein); SFN90210.1 (Anti-sigma regulatory factor (Ser/Thr protein kinase)); SFN90770.1 (Serine phosphatase RsbU, regulator of sigma subunit); SFN97840.1 (Serine phosphatase RsbU, regulator of sigma subunit); SFN99050.1 (Anti-sigma regulatory factor (Ser/Thr protein kinase)); SFO21345.1 (Histidine kinase-like ATPase domain-containing protein); SFO65249.1 (Histidine kinase-like ATPase domain-containing protein); SFO66366.1 (Stage II sporulation protein E (SpoIIE)); SFO78210.1 (Serine phosphatase RsbU, regulator of sigma subunit); SFO90251.1 (Stage II sporulation protein E (SpoIIE)); SFP07569.1 (Histidine kinase-like ATPase domain-containing protein); SFP09360.1 (Anti-sigma B factor antagonist); SFP02742.1 (Anti-sigma B factor antagonist); SFP19879.1 (Anti-sigma B factor antagonist); SFP25429.1 (Anti-sigma regulatory factor (Ser/Thr protein kinase)); SFP59234.1 (Anti-anti-sigma factor); SFP54996.1 (PAS domain-containing protein); SFP55199.1 (Serine phosphatase RsbU, regulator of sigma subunit); SFP55471.1 (Anti-sigma B factor antagonist); SFP55499.1 (Hypothetical protein); SFP66348.1 (Serine phosphatase RsbU, regulator of sigma subunit); SFP67126.1 (Histidine kinase-like ATPase domain-containing protein); SFP91951.1 (Histidine kinase-like ATPase domain-containing protein); SFP90317.1 (Histidine kinase-like ATPase domain-containing protein); SFQ03185.1 (Anti-sigma regulatory factor (Ser/Thr protein kinase)); SFQ03220.1 (Anti-sigma B factor antagonist); SFQ10399.1 (Anti-sigma regulatory factor (Ser/Thr protein kinase)); SFQ18066.1 (Serine phosphatase RsbU, regulator of sigma subunit); SFQ15456.1 (Anti-anti-sigma factor); SFQ26791.1 (Anti-sigma regulatory factor (Ser/Thr protein kinase)); SFQ37479.1 (PAS domain S-box-containing protein); SFQ39276.1 (Anti-sigma regulatory factor (Ser/Thr protein kinase)); SFQ39291.1 (Anti-sigma B factor antagonist); SFQ39307.1 (Serine phosphatase RsbU, regulator of sigma subunit); SFQ46565.1 (Histidine kinase-like ATPase domain-containing protein) -> Mixed, incl. PPM-type phosphatase-like domain, and Anti-sigma factor antagonist
SFN31835.1 (Serine phosphatase RsbU, regulator of sigma subunit); SFN17631.1 (Serine phosphatase RsbU, regulator of sigma subunit); SFN55532.1 (Stage II sporulation protein AA (anti-sigma F factor antagonist)); SFN90770.1 (Serine phosphatase RsbU, regulator of sigma subunit); SFO66366.1 (Stage II sporulation protein E (SpoIIE)); SFO78210.1 (Serine phosphatase RsbU, regulator of sigma subunit); SFO90251.1 (Stage II sporulation protein E (SpoIIE)); SFP07569.1 (Histidine kinase-like ATPase domain-containing protein); SFP09360.1 (Anti-sigma B factor antagonist); SFP02742.1 (Anti-sigma B factor antagonist); SFP54996.1 (PAS domain-containing protein); SFP55199.1 (Serine phosphatase RsbU, regulator of sigma subunit); SFP55471.1 (Anti-sigma B factor antagonist); SFP66348.1 (Serine phosphatase RsbU, regulator of sigma subunit); SFQ03220.1 (Anti-sigma B factor antagonist); SFQ18066.1 (Serine phosphatase RsbU, regulator of sigma subunit); SFQ15456.1 (Anti-anti-sigma factor); SFQ37479.1 (PAS domain S-box-containing protein); SFQ39276.1 (Anti-sigma regulatory factor (Ser/Thr protein kinase)); SFQ39291.1 (Anti-sigma B factor antagonist); SFQ39307.1 (Serine phosphatase RsbU, regulator of sigma subunit) -> PPM-type phosphatase-like domain, and Anti-sigma factor antagonist
SFN17631.1 (Serine phosphatase RsbU, regulator of sigma subunit); SFO90251.1 (Stage II sporulation protein E (SpoIIE)); SFP07569.1 (Histidine kinase-like ATPase domain-containing protein); SFP02742.1 (Anti-sigma B factor antagonist); SFP54996.1 (PAS domain-containing protein); SFP55199.1 (Serine phosphatase RsbU, regulator of sigma subunit); SFP66348.1 (Serine phosphatase RsbU, regulator of sigma subunit); SFQ03220.1 (Anti-sigma B factor antagonist); SFQ15456.1 (Anti-anti-sigma factor); SFQ39276.1 (Anti-sigma regulatory factor (Ser/Thr protein kinase)); SFQ39291.1 (Anti-sigma B factor antagonist); SFQ39307.1 (Serine phosphatase RsbU, regulator of sigma subunit) -> Anti-sigma factor antagonist, and PPM-type phosphatase-like domain
SFO90251.1 (Stage II sporulation protein E (SpoIIE)); SFP02742.1 (Anti-sigma B factor antagonist); SFP54996.1 (PAS domain-containing protein); SFP55199.1 (Serine phosphatase RsbU, regulator of sigma subunit); SFQ03220.1 (Anti-sigma B factor antagonist) -> Anti-sigma factor antagonist, and PPM-type phosphatase-like domain
SFN31835.1 (Serine phosphatase RsbU, regulator of sigma subunit); SFN90770.1 (Serine phosphatase RsbU, regulator of sigma subunit); SFO66366.1 (Stage II sporulation protein E (SpoIIE)); SFP09360.1 (Anti-sigma B factor antagonist); SFP55471.1 (Anti-sigma B factor antagonist); SFQ37479.1 (PAS domain S-box-containing protein) -> PAS fold-4, and Anti-sigma factor antagonist
SFN29073.1 (Anti-sigma regulatory factor (Ser/Thr protein kinase)); SFN28789.1 (Anti-sigma regulatory factor (Ser/Thr protein kinase)); SFN62105.1 (Histidine kinase-like ATPase domain-containing protein); SFN90210.1 (Anti-sigma regulatory factor (Ser/Thr protein kinase)); SFN97840.1 (Serine phosphatase RsbU, regulator of sigma subunit); SFO65249.1 (Histidine kinase-like ATPase domain-containing protein); SFP19879.1 (Anti-sigma B factor antagonist); SFP25429.1 (Anti-sigma regulatory factor (Ser/Thr protein kinase)); SFP59234.1 (Anti-anti-sigma factor); SFP55499.1 (Hypothetical protein); SFP67126.1 (Histidine kinase-like ATPase domain-containing protein); SFP91951.1 (Histidine kinase-like ATPase domain-containing protein); SFP90317.1 (Histidine kinase-like ATPase domain-containing protein); SFQ03185.1 (Anti-sigma regulatory factor (Ser/Thr protein kinase)); SFQ10399.1 (Anti-sigma regulatory factor (Ser/Thr protein kinase)); SFQ26791.1 (Anti-sigma regulatory factor (Ser/Thr protein kinase)); SFQ46565.1 (Histidine kinase-like ATPase domain-containing protein) -> Sigma factor antagonist activity, and Protein serine/threonine phosphatase activity
SFP25429.1 (Anti-sigma regulatory factor (Ser/Thr protein kinase)); SFP59234.1 (Anti-anti-sigma factor); SFP55499.1 (Hypothetical protein); SFQ03185.1 (Anti-sigma regulatory factor (Ser/Thr protein kinase)); SFQ10399.1 (Anti-sigma regulatory factor (Ser/Thr protein kinase)); SFQ26791.1 (Anti-sigma regulatory factor (Ser/Thr protein kinase)) -> Histidine kinase-like ATPase domain, and Sigma factor antagonist activity
SFN28789.1 (Anti-sigma regulatory factor (Ser/Thr protein kinase)); SFN62105.1 (Histidine kinase-like ATPase domain-containing protein); SFN90210.1 (Anti-sigma regulatory factor (Ser/Thr protein kinase)); SFO65249.1 (Histidine kinase-like ATPase domain-containing protein); SFP91951.1 (Histidine kinase-like ATPase domain-containing protein); SFP90317.1 (Histidine kinase-like ATPase domain-containing protein); SFQ46565.1 (Histidine kinase-like ATPase domain-containing protein) -> Sigma factor antagonist activity, and Protein serine/threonine phosphatase activity
SFQ17893.1 (rsbT co-antagonist protein RsbR); SFQ17916.1 (rsbT antagonist protein RsbS); SFQ17940.1 (Serine/threonine-protein kinase RsbT); SFQ17970.1 (Anti-sigma regulatory factor (Ser/Thr protein kinase)); SFQ18017.1 (Serine phosphatase RsbU, regulator of sigma subunit) -> STAS domain, and PPM-type phosphatase-like domain
SFO35287.1 (Hypothetical protein); SFO35307.1 (Hypothetical protein); SFO35380.1 (STAS domain-containing protein); SFO35398.1 (Hypothetical protein); SFP09868.1 (Anti-sigma regulatory factor (Ser/Thr protein kinase)) -> Anti-sigma factor antagonist activity, and Protein serine/threonine phosphatase activity
SFP34186.1 (NAD(P)-dependent dehydrogenase, short-chain alcohol dehydrogenase fami); SFP34230.1 (Hypothetical protein); SFP34261.1 (Acetyl-CoA acetyltransferase); SFP34294.1 (Acyl-CoA dehydrogenase, N-terminal domain); SFP34344.1 (Acyl-CoA dehydrogenase); SFP34378.1 (Enoyl-CoA hydratase/carnithine racemase) -> Mixed, incl. Rubredoxin-like zinc ribbon domain (DUF35_N), and Acyl-CoA dehydrogenase, C-terminal domain
clpS (ATP-dependent Clp protease adaptor protein ClpS); SFP42483.1 (Protein of unknown function); SFP42523.1 (MEDS: MEthanogen/methylotroph, DcmR Sensory domain); SFP42548.1 (Anti-anti-sigma regulatory factor (antagonist of anti-sigma factor)); SFP42578.1 (MEDS: MEthanogen/methylotroph, DcmR Sensory domain); SFP42631.1 (Hypothetical protein) -> MEDS domain, and Ribosomal protein L7/L12, C-terminal/adaptor protein ClpS-like
SFN61098.1 (phospholipid/cholesterol/gamma-HCH transport system ATP-binding protei); SFO07632.1 (phospholipid/cholesterol/gamma-HCH transport system permease protein); SFO07659.1 (phospholipid/cholesterol/gamma-HCH transport system permease protein); SFO07686.1 (phospholipid/cholesterol/gamma-HCH transport system ATP-binding protei); SFO07381.1 (Mce-associated membrane protein); SFO07437.1 (Mce-associated membrane protein); SFO07464.1 (phospholipid/cholesterol/gamma-HCH transport system substrate-binding ); SFO07494.1 (phospholipid/cholesterol/gamma-HCH transport system substrate-binding ); SFO07519.1 (phospholipid/cholesterol/gamma-HCH transport system substrate-binding ); SFO07549.1 (phospholipid/cholesterol/gamma-HCH transport system substrate-binding ); SFO07575.1 (phospholipid/cholesterol/gamma-HCH transport system substrate-binding ); SFO07604.1 (phospholipid/cholesterol/gamma-HCH transport system substrate-binding ); SFP44681.1 (phospholipid/cholesterol/gamma-HCH transport system ATP-binding protei); SFP44717.1 (phospholipid/cholesterol/gamma-HCH transport system permease protein); SFP44741.1 (phospholipid/cholesterol/gamma-HCH transport system permease protein); SFP44769.1 (phospholipid/cholesterol/gamma-HCH transport system substrate-binding ); SFP44800.1 (phospholipid/cholesterol/gamma-HCH transport system substrate-binding ); SFP44827.1 (phospholipid/cholesterol/gamma-HCH transport system substrate-binding ); SFP44849.1 (Virulence factor Mce family protein); SFP44874.1 (phospholipid/cholesterol/gamma-HCH transport system substrate-binding ); SFP44897.1 (phospholipid/cholesterol/gamma-HCH transport system substrate-binding ); SFP44981.1 (Hypothetical protein); SFP45359.1 (phospholipid/cholesterol/gamma-HCH transport system permease protein); SFP45389.1 (phospholipid/cholesterol/gamma-HCH transport system permease protein); SFP45419.1 (phospholipid/cholesterol/gamma-HCH transport system substrate-binding ); SFP45448.1 (phospholipid/cholesterol/gamma-HCH transport system substrate-binding ); SFP45476.1 (phospholipid/cholesterol/gamma-HCH transport system substrate-binding ); SFP45509.1 (Virulence factor Mce family protein); SFP45539.1 (phospholipid/cholesterol/gamma-HCH transport system substrate-binding ); SFP45582.1 (phospholipid/cholesterol/gamma-HCH transport system substrate-binding ) -> Mce/MlaD, and Permease MlaE
SFO07632.1 (phospholipid/cholesterol/gamma-HCH transport system permease protein); SFO07659.1 (phospholipid/cholesterol/gamma-HCH transport system permease protein); SFO07686.1 (phospholipid/cholesterol/gamma-HCH transport system ATP-binding protei); SFO07381.1 (Mce-associated membrane protein); SFO07437.1 (Mce-associated membrane protein); SFO07464.1 (phospholipid/cholesterol/gamma-HCH transport system substrate-binding ); SFO07494.1 (phospholipid/cholesterol/gamma-HCH transport system substrate-binding ); SFO07519.1 (phospholipid/cholesterol/gamma-HCH transport system substrate-binding ); SFO07549.1 (phospholipid/cholesterol/gamma-HCH transport system substrate-binding ); SFO07575.1 (phospholipid/cholesterol/gamma-HCH transport system substrate-binding ); SFO07604.1 (phospholipid/cholesterol/gamma-HCH transport system substrate-binding ); SFP44681.1 (phospholipid/cholesterol/gamma-HCH transport system ATP-binding protei); SFP44717.1 (phospholipid/cholesterol/gamma-HCH transport system permease protein); SFP44741.1 (phospholipid/cholesterol/gamma-HCH transport system permease protein); SFP44769.1 (phospholipid/cholesterol/gamma-HCH transport system substrate-binding ); SFP44800.1 (phospholipid/cholesterol/gamma-HCH transport system substrate-binding ); SFP44827.1 (phospholipid/cholesterol/gamma-HCH transport system substrate-binding ); SFP44849.1 (Virulence factor Mce family protein); SFP44874.1 (phospholipid/cholesterol/gamma-HCH transport system substrate-binding ); SFP44897.1 (phospholipid/cholesterol/gamma-HCH transport system substrate-binding ); SFP44981.1 (Hypothetical protein) -> Virulence factor Mce protein, and Permease MlaE
SFO07632.1 (phospholipid/cholesterol/gamma-HCH transport system permease protein); SFO07659.1 (phospholipid/cholesterol/gamma-HCH transport system permease protein); SFO07686.1 (phospholipid/cholesterol/gamma-HCH transport system ATP-binding protei); SFO07381.1 (Mce-associated membrane protein); SFO07437.1 (Mce-associated membrane protein); SFO07464.1 (phospholipid/cholesterol/gamma-HCH transport system substrate-binding ); SFO07494.1 (phospholipid/cholesterol/gamma-HCH transport system substrate-binding ); SFO07519.1 (phospholipid/cholesterol/gamma-HCH transport system substrate-binding ); SFO07549.1 (phospholipid/cholesterol/gamma-HCH transport system substrate-binding ); SFO07575.1 (phospholipid/cholesterol/gamma-HCH transport system substrate-binding ); SFO07604.1 (phospholipid/cholesterol/gamma-HCH transport system substrate-binding ) -> Virulence factor Mce protein, and Permease MlaE
SFO07632.1 (phospholipid/cholesterol/gamma-HCH transport system permease protein); SFO07659.1 (phospholipid/cholesterol/gamma-HCH transport system permease protein); SFO07686.1 (phospholipid/cholesterol/gamma-HCH transport system ATP-binding protei); SFO07464.1 (phospholipid/cholesterol/gamma-HCH transport system substrate-binding ); SFO07494.1 (phospholipid/cholesterol/gamma-HCH transport system substrate-binding ); SFO07575.1 (phospholipid/cholesterol/gamma-HCH transport system substrate-binding ) -> Mixed, incl. Permease MlaE, and Sterol transport
SFP44681.1 (phospholipid/cholesterol/gamma-HCH transport system ATP-binding protei); SFP44717.1 (phospholipid/cholesterol/gamma-HCH transport system permease protein); SFP44741.1 (phospholipid/cholesterol/gamma-HCH transport system permease protein); SFP44800.1 (phospholipid/cholesterol/gamma-HCH transport system substrate-binding ); SFP44874.1 (phospholipid/cholesterol/gamma-HCH transport system substrate-binding ); SFP44897.1 (phospholipid/cholesterol/gamma-HCH transport system substrate-binding ) -> Mixed, incl. Permease MlaE, and Sterol transport
SFN61098.1 (phospholipid/cholesterol/gamma-HCH transport system ATP-binding protei); SFP45359.1 (phospholipid/cholesterol/gamma-HCH transport system permease protein); SFP45389.1 (phospholipid/cholesterol/gamma-HCH transport system permease protein); SFP45419.1 (phospholipid/cholesterol/gamma-HCH transport system substrate-binding ); SFP45476.1 (phospholipid/cholesterol/gamma-HCH transport system substrate-binding ); SFP45582.1 (phospholipid/cholesterol/gamma-HCH transport system substrate-binding ) -> Mixed, incl. Permease MlaE, and Actin binding
SFN95598.1 (Hypothetical protein); SFN95637.1 (Pilus assembly protein CpaB); SFN95676.1 (Pilus assembly protein CpaE); SFN95717.1 (TadE-like protein); SFN95753.1 (Pilus assembly protein CpaF); SFN95789.1 (Tight adherence protein B); SFN95824.1 (Tight adherence protein C); SFN95933.1 (Hypothetical protein); SFN95964.1 (Outer membrane protein OmpA); SFN95993.1 (Hypothetical protein); SFN79785.1 (DNA segregation ATPase FtsK/SpoIIIE, S-DNA-T family); SFN79812.1 (Nucleoside-diphosphate-sugar epimerase); SFN79841.1 (DNA-binding transcriptional regulator, AcrR family); SFN79876.1 (Hypothetical protein); SFN79909.1 (Hypothetical protein); SFN79943.1 (Pilus assembly protein, ATPase of CpaF family); SFN79972.1 (Flp pilus assembly protein TadB); SFN80006.1 (Type II secretion system (T2SS), protein F); SFN80038.1 (Hypothetical protein); SFN80069.1 (TadE-like protein); SFN80101.1 (TadE-like protein); SFN80129.1 (Putative Flp pilus-assembly TadE/G-like); SFN80160.1 (Transcriptional activator domain-containing protein); SFP58831.1 (Flp pilus assembly protein CpaB); SFQ03504.1 (Type II secretion system (T2SS), protein F); SFQ03534.1 (Tight adherence protein B); SFQ03569.1 (Pilus assembly protein CpaF); SFQ03609.1 (Helicase/secretion neighborhood CpaE-like protein); SFQ48292.1 (Hypothetical protein); SFQ48307.1 (Hypothetical protein) -> Mixed, incl. Type II secretion system (T2SS), protein F, and TadE-like protein
SFN79785.1 (DNA segregation ATPase FtsK/SpoIIIE, S-DNA-T family); SFN79812.1 (Nucleoside-diphosphate-sugar epimerase); SFN79841.1 (DNA-binding transcriptional regulator, AcrR family); SFN79876.1 (Hypothetical protein); SFN79909.1 (Hypothetical protein); SFN79943.1 (Pilus assembly protein, ATPase of CpaF family); SFN79972.1 (Flp pilus assembly protein TadB); SFN80006.1 (Type II secretion system (T2SS), protein F); SFN80038.1 (Hypothetical protein); SFN80069.1 (TadE-like protein); SFN80101.1 (TadE-like protein); SFN80129.1 (Putative Flp pilus-assembly TadE/G-like); SFN80160.1 (Transcriptional activator domain-containing protein); SFQ48292.1 (Hypothetical protein); SFQ48307.1 (Hypothetical protein) -> Mixed, incl. TadE-like protein, and Type II secretion system (T2SS), protein F
SFN79876.1 (Hypothetical protein); SFN79909.1 (Hypothetical protein); SFN79943.1 (Pilus assembly protein, ATPase of CpaF family); SFN79972.1 (Flp pilus assembly protein TadB); SFN80006.1 (Type II secretion system (T2SS), protein F); SFN80038.1 (Hypothetical protein); SFN80069.1 (TadE-like protein); SFN80101.1 (TadE-like protein); SFN80129.1 (Putative Flp pilus-assembly TadE/G-like); SFN80160.1 (Transcriptional activator domain-containing protein) -> Mixed, incl. TadE-like protein, and Type II secretion system (T2SS), protein F
SFN79876.1 (Hypothetical protein); SFN79909.1 (Hypothetical protein); SFN79943.1 (Pilus assembly protein, ATPase of CpaF family); SFN79972.1 (Flp pilus assembly protein TadB); SFN80006.1 (Type II secretion system (T2SS), protein F) -> Type II secretion system (T2SS), protein F, and Cell projection assembly
SFN95598.1 (Hypothetical protein); SFN95637.1 (Pilus assembly protein CpaB); SFN95676.1 (Pilus assembly protein CpaE); SFN95717.1 (TadE-like protein); SFN95753.1 (Pilus assembly protein CpaF); SFN95789.1 (Tight adherence protein B); SFN95824.1 (Tight adherence protein C); SFP58831.1 (Flp pilus assembly protein CpaB); SFQ03504.1 (Type II secretion system (T2SS), protein F); SFQ03534.1 (Tight adherence protein B); SFQ03569.1 (Pilus assembly protein CpaF); SFQ03609.1 (Helicase/secretion neighborhood CpaE-like protein) -> Mixed, incl. Type II secretion system (T2SS), protein F, and Flp pilus assembly protein RcpC/CpaB
SFN95637.1 (Pilus assembly protein CpaB); SFN95676.1 (Pilus assembly protein CpaE); SFN95753.1 (Pilus assembly protein CpaF); SFN95789.1 (Tight adherence protein B); SFN95824.1 (Tight adherence protein C) -> Type II secretion system GspF domain superfamily, and Flp pilus assembly protein RcpC/CpaB
SFP58831.1 (Flp pilus assembly protein CpaB); SFQ03504.1 (Type II secretion system (T2SS), protein F); SFQ03534.1 (Tight adherence protein B); SFQ03569.1 (Pilus assembly protein CpaF); SFQ03609.1 (Helicase/secretion neighborhood CpaE-like protein) -> Type II secretion system (T2SS), protein F, and Type II/IV secretion system protein
SFN29510.1 (Long-chain acyl-CoA synthetase); SFN07364.1 (Long-chain acyl-CoA synthetase (AMP-forming)); SFN19378.1 (Long-chain acyl-CoA synthetase); SFN21990.1 (Fatty acid CoA ligase FadD36); SFN54472.1 (Putative acyl-CoA dehydrogenase); SFO45260.1 (Predicted kinase, aminoglycoside phosphotransferase (APT) family); SFO45280.1 (Acyl dehydratase); SFO45298.1 (fatty-acyl-CoA synthase); SFO46533.1 (Acyl-CoA dehydrogenase); SFO47856.1 (enoyl-CoA hydratase); SFO57429.1 (Hypothetical protein); SFO67789.1 (fatty-acyl-CoA synthase); SFP06429.1 (Bile acid-coenzyme A ligase); SFP21227.1 (Acyl-CoA synthetase (AMP-forming)/AMP-acid ligase II); SFP21870.1 (Short chain enoyl-CoA hydratase); SFP21982.1 (Predicted kinase, aminoglycoside phosphotransferase (APT) family); SFP22008.1 (acyl-CoA dehydrogenase); SFP23855.1 (Predicted kinase, aminoglycoside phosphotransferase (APT) family); SFP65881.1 (Acyl-CoA dehydrogenase); SFP90198.1 (Hypothetical protein); SFP96203.1 (Long-chain acyl-CoA synthetase); SFQ17125.1 (acyl-CoA dehydrogenase); SFQ47554.1 (Predicted kinase, aminoglycoside phosphotransferase (APT) family); SFQ47613.1 (Acyl-CoA dehydrogenase) -> Mixed, incl. Acyl-CoA dehydrogenase family member 10/11, N-terminal, and Acyl-CoA dehydrogenase, middle domain
SFO44492.1 (Transcriptional regulator, PaaX family); SFO44602.1 (fatty-acyl-CoA synthase); SFO44623.1 (DNA-binding transcriptional regulator, IclR family); SFO44644.1 (Vanillate O-demethylase monooxygenase subunit); SFO44660.1 (Hypothetical protein) -> Mixed, incl. PaaX-like, C-terminal, and Rieske [2Fe-2S] domain
SFN29510.1 (Long-chain acyl-CoA synthetase); SFN07364.1 (Long-chain acyl-CoA synthetase (AMP-forming)); SFN19378.1 (Long-chain acyl-CoA synthetase); SFN21990.1 (Fatty acid CoA ligase FadD36); SFN54472.1 (Putative acyl-CoA dehydrogenase); SFO46533.1 (Acyl-CoA dehydrogenase); SFO57429.1 (Hypothetical protein); SFO67789.1 (fatty-acyl-CoA synthase); SFP21227.1 (Acyl-CoA synthetase (AMP-forming)/AMP-acid ligase II); SFP90198.1 (Hypothetical protein); SFP96203.1 (Long-chain acyl-CoA synthetase) -> Acyl-CoA dehydrogenase, conserved site, and AMP-binding, conserved site
SFN29281.1 (Methyltransferase, FkbM family); SFN19277.1 (DMSO/TMAO reductase YedYZ, heme-binding membrane subunit); SFN19317.1 (Predicted outer membrane protein); SFN19340.1 (Protein of unknown function); SFN20979.1 (Uncharacterized membrane protein YphA, DoxX/SURF4 family); SFN48296.1 (Sigma-70, region 4); SFN50096.1 (Phosphatidylglycerophosphate synthase); SFN50133.1 (Threonine dehydrogenase); SFN50209.1 (Glycosyltransferase involved in cell wall bisynthesis); SFN50246.1 (Hypothetical protein); SFN50280.1 (Uncharacterized membrane protein YbhN, UPF0104 family); SFN63010.1 (N-6 DNA Methylase); SFO57117.1 (Phosphoglycerol transferase MdoB); SFO78229.1 (Uncharacterized conserved protein, DUF2252 family); SFO72684.1 (Protein of unknown function); SFO72706.1 (DNA binding domain-containing protein, excisionase family); SFP42954.1 (Anti-sigma regulatory factor (Ser/Thr protein kinase)); SFP42982.1 (STAS domain-containing protein); SFP43012.1 (Histidine kinase-like ATPase domain-containing protein); SFP67416.1 (Protein of unknown function); SFP92437.1 (Hypothetical protein); SFP90129.1 (Sporulation-control protein); SFP90154.1 (Quaternary ammonium compound-resistance protein SugE); SFP91325.1 (Hypothetical protein); SFP91349.1 (Predicted lipoprotein with conserved Yx(FWY)xxD motif); SFP91374.1 (Hypothetical protein); SFP91502.1 (Lipopolysaccharide kinase (Kdo/WaaP) family protein); SFP91529.1 (Methyltransferase domain-containing protein); SFQ48563.1 (Restriction endonuclease XhoI); SFQ48578.1 (TaqI-like C-terminal specificity domain-containing protein) -> Mostly uncharacterized, incl. MEDS domain, and Domain of unknown function DUF1996
SFN29281.1 (Methyltransferase, FkbM family); SFN19277.1 (DMSO/TMAO reductase YedYZ, heme-binding membrane subunit); SFN19317.1 (Predicted outer membrane protein); SFN19340.1 (Protein of unknown function); SFN20979.1 (Uncharacterized membrane protein YphA, DoxX/SURF4 family); SFN48296.1 (Sigma-70, region 4); SFN50096.1 (Phosphatidylglycerophosphate synthase); SFN50133.1 (Threonine dehydrogenase); SFN50209.1 (Glycosyltransferase involved in cell wall bisynthesis); SFN50246.1 (Hypothetical protein); SFN50280.1 (Uncharacterized membrane protein YbhN, UPF0104 family); SFN63010.1 (N-6 DNA Methylase); SFO57117.1 (Phosphoglycerol transferase MdoB); SFO78229.1 (Uncharacterized conserved protein, DUF2252 family); SFO72684.1 (Protein of unknown function); SFO72706.1 (DNA binding domain-containing protein, excisionase family); SFP42954.1 (Anti-sigma regulatory factor (Ser/Thr protein kinase)); SFP42982.1 (STAS domain-containing protein); SFP43012.1 (Histidine kinase-like ATPase domain-containing protein); SFP67416.1 (Protein of unknown function); SFP92437.1 (Hypothetical protein); SFP90129.1 (Sporulation-control protein); SFP90154.1 (Quaternary ammonium compound-resistance protein SugE); SFQ48563.1 (Restriction endonuclease XhoI); SFQ48578.1 (TaqI-like C-terminal specificity domain-containing protein) -> Mixed, incl. MEDS domain, and Domain of unknown function DUF1996
